One subsystem of Mitsuaria_sp__H24L5A_SEED_model (LuisSoares/MMinte), a genome-scale metabolic model of Mitsuaria sp. H24L5A: 12 reactions and 12 genes.
The model file names no subsystems; reactions are grouped by the subsystem or pathway that their identifiers have in BiGG, VMH, KEGG or MetaCyc, so a group may be only a fragment of its pathway.

- 2-Keto-3-deoxy-6-phosphogluconate <=> Pyruvate + Glyceraldehyde3-phosphate in the cytosol_0. 2 dehydro 3 deoxy D gluconate 6 phosphate D glyceraldehyde 3 phosphate lyase (EC 4.1.2.-, 4.1.2.14), encoded by fig|557855.3.peg.5124 and fig|557855.3.peg.5124.
- Glyceraldehyde3-phosphate + Sedoheptulose7-phosphate <=> D-fructose-6-phosphate + D-Erythrose4-phosphate in the cytosol_0. sedoheptulose 7 phosphate D glyceraldehyde 3 phosphate glyceronetransferase (EC 2.2.1.2), encoded by fig|557855.3.peg.2025.
- deoxyribose-5-phosphate <=> Acetaldehyde + Glyceraldehyde3-phosphate in the cytosol_0. 2 deoxy D ribose 5 phosphate acetaldehyde lyase D glyceraldehyde 3 phosphate forming (EC 4.1.2.4), encoded by fig|557855.3.peg.3285.
- Glyceraldehyde3-phosphate + Sedoheptulose7-phosphate <=> ribose-5-phosphate + D-Xylulose5-phosphate in the cytosol_0. Sedoheptulose 7 phosphate D glyceraldehyde 3 phosphate glycolaldehyde transferase (EC 2.2.1.1), encoded by fig|557855.3.peg.11.
- ribose-5-phosphate <=> D-Ribulose5-phosphate in the cytosol_0. D ribose 5 phosphate aldose ketose isomerase (EC 5.3.1.6), encoded by fig|557855.3.peg.2161.
- D-Ribulose5-phosphate <=> D-Xylulose5-phosphate in the cytosol_0. D-Ribulose-5-phosphate 3-epimerase (EC 5.1.3.1), encoded by fig|557855.3.peg.3839 or fig|557855.3.peg.1747.
- ATP + D-Ribose <=> ADP + H+ + ribose-5-phosphate in the cytosol_0. ATP:D-ribose 5-phosphotransferase (EC 2.7.1.15), encoded by fig|557855.3.peg.2123.
- ATP + ribose-5-phosphate <=> AMP + H+ + PRPP in the cytosol_0. ATP D ribose 5 phosphate diphosphotransferase (EC 2.7.6.1), encoded by fig|557855.3.peg.287.
- ADP + H+ + deoxyribose-5-phosphate <=> ATP + Thyminose in the cytosol_0. Deoxyribokinase (EC 2.7.1.15), encoded by fig|557855.3.peg.2123.
- NADP + beta-D-Glucose 6-phosphate <=> NADPH + H+ + 6-phospho-D-glucono-1-5-lactone in the cytosol_0. beta-D-Glucose-6-phosphate:NADP+ 1-oxoreductase (EC 1.1.1.49), encoded by fig|557855.3.peg.2024.
- H2O + Gluconolactone => H+ + GLCN in the cytosol_0. D-Glucono-1,5-lactone lactonohydrolase (EC 3.1.1.17), encoded by fig|557855.3.peg.5114.
- ATP + GLCN <=> ADP + H+ + 6-Phospho-D-gluconate in the cytosol_0. ATP:D-Gluconate 6-phosphotransferase (EC 2.7.1.12), encoded by fig|557855.3.peg.3360 or fig|557855.3.peg.3360.

Genes: fig|557855.3.peg.5124, fig|557855.3.peg.2161, fig|557855.3.peg.2123, fig|557855.3.peg.3839, fig|557855.3.peg.1747, fig|557855.3.peg.2025, fig|557855.3.peg.3285, fig|557855.3.peg.287, fig|557855.3.peg.11, fig|557855.3.peg.3360, fig|557855.3.peg.2024, fig|557855.3.peg.5114

Subsystem: Pentose phosphate pathway